(R)-pantothenate biosynthesis in Fluoribacter dumoffii

Class: Cofactor biosynthesis. Proteins placed by automatic annotation (unreviewed entries).

Sub-pathway: (R)-pantoate from 3-methyl-2-oxobutanoate
Step 1 of 2: 3-methyl-2-oxobutanoate hydroxymethyltransferase (EC 2.1.2.11). Genes: panB (NCTC11370_00322, A0A377G6J6)
  (6R)-5,10-methylene-5,6,7,8-tetrahydrofolate + 3-methyl-2-oxobutanoate + H2O = 2-dehydropantoate + (6S)-5,6,7,8-tetrahydrofolate [RHEA:11824]

Sub-pathway: beta-alanine from L-aspartate
Step 1 of 1: aspartate 1-decarboxylase (EC 4.1.1.11). Genes: panD (NCTC11370_00066, A0A377G694)
  L-aspartate + H(+) = beta-alanine + CO2 [RHEA:19497]

Sub-pathway: (R)-pantothenate from (R)-pantoate and beta-alanine
Step 1 of 1: pantoate--beta-alanine ligase (AMP-forming) (EC 6.3.2.1). Genes: panC (NCTC11370_00321, A0A377G7G1)
  (R)-pantoate + beta-alanine + ATP = (R)-pantothenate + AMP + diphosphate + H(+) [RHEA:10912]
